A KEGG organism pathway
Organism: Brachypodium distachyon (stiff brome) (Eukaryotes > Plants > Monocots > Grass family)
Genes are placed on KEGG's reference pathway by orthology. The organism may not use every step.

## Reaction sequence 1
Step 1: L-Aspartate => 4-Phospho-L-aspartate. ATP + L-Aspartate <=> ADP + 4-Phospho-L-aspartate (R00480, EC 2.7.2.4). Catalysed by aspartate kinase: 100834482, 100843234; bifunctional aspartokinase / homoserine dehydrogenase 1: 100835243, 100835465.
Step 2: 4-Phospho-L-aspartate => L-Aspartate 4-semialdehyde. L-Aspartate 4-semialdehyde + Orthophosphate + NADP+ <=> 4-Phospho-L-aspartate + NADPH + H+ (R02291, EC 1.2.1.11). Catalysed by aspartate-semialdehyde dehydrogenase: 100826805.
Step 3: L-Aspartate 4-semialdehyde => (2S,4S)-4-Hydroxy-2,3,4,5-tetrahydrodipicolinate. L-Aspartate 4-semialdehyde + Pyruvate <=> (2S,4S)-4-Hydroxy-2,3,4,5-tetrahydrodipicolinate + H2O (R10147, EC 4.3.3.7). Catalysed by 4-hydroxy-tetrahydrodipicolinate synthase: 100827466, 100834273.
Step 4: (2S,4S)-4-Hydroxy-2,3,4,5-tetrahydrodipicolinate => 2,3,4,5-Tetrahydrodipicolinate. 2,3,4,5-Tetrahydrodipicolinate + NAD+ + H2O <=> (2S,4S)-4-Hydroxy-2,3,4,5-tetrahydrodipicolinate + NADH + H+ (R04198, EC 1.17.1.8). Catalysed by 4-hydroxy-tetrahydrodipicolinate reductase: 100821746, 100834116. Alternatively: 2,3,4,5-Tetrahydrodipicolinate + NADP+ + H2O <=> (2S,4S)-4-Hydroxy-2,3,4,5-tetrahydrodipicolinate + NADPH + H+ (R04199, EC 1.17.1.8). Catalysed by 4-hydroxy-tetrahydrodipicolinate reductase: 100821746, 100834116.
Step 5: 2,3,4,5-Tetrahydrodipicolinate <=> LL-2,6-Diaminoheptanedioate. LL-2,6-Diaminoheptanedioate + 2-Oxoglutarate <=> 2,3,4,5-Tetrahydrodipicolinate + L-Glutamate + H2O (R07613, EC 2.6.1.83). Catalysed by LL-diaminopimelate aminotransferase: 100827448, 100831819, 100834072, 100839748.
Step 6: LL-2,6-Diaminoheptanedioate <=> meso-2,6-Diaminoheptanedioate (R02735, EC 5.1.1.7). Catalysed by diaminopimelate epimerase: 100842496.
Step 7: meso-2,6-Diaminoheptanedioate => L-Lysine. meso-2,6-Diaminoheptanedioate <=> L-Lysine + CO2 (R00451, EC 4.1.1.20). Catalysed by diaminopimelate decarboxylase: 100834023.

## Further reactions
* L-Homoserine <=> L-Aspartate 4-semialdehyde. L-Homoserine + NAD+ <=> L-Aspartate 4-semialdehyde + NADH + H+ (R01773, EC 1.1.1.3). Catalysed by bifunctional aspartokinase / homoserine dehydrogenase 1: 100835243, 100835465.
* L-Homoserine <=> L-Aspartate 4-semialdehyde. L-Homoserine + NADP+ <=> L-Aspartate 4-semialdehyde + NADPH + H+ (R01775, EC 1.1.1.3). Catalysed by bifunctional aspartokinase / homoserine dehydrogenase 1: 100835243, 100835465.

Name of this pathway: Lysine biosynthesis - Brachypodium distachyon (stiff brome)
KEGG pathway bdi00300
Class: Metabolism > Amino acid metabolism

## Modules complete in this genome
* Lysine biosynthesis, DAP aminotransferase pathway, aspartate => lysine (M00527)
